Phosphatidylethanolamine biosynthesis in Nonomuraea zeae

Class: Phospholipid metabolism. Proteins placed by automatic annotation (unreviewed entries).

Sub-pathway: phosphatidylethanolamine from CDP-diacylglycerol
Step 2 of 2: phosphatidylserine decarboxylase (EC 4.1.1.65). Genes: psd (ETD85_56735, A0A5S4FAR9)
  a 1,2-diacyl-sn-glycero-3-phospho-L-serine + H(+) = a 1,2-diacyl-sn-glycero-3-phosphoethanolamine + CO2 [RHEA:20828]
